Organism: Pseudomonas japonica. Proteins placed by automatic annotation (unreviewed entries).

Member: enoyl-CoA hydratase (EC 4.2.1.17); 3-hydroxyacyl-CoA dehydrogenase (EC 1.1.1.35); 3-hydroxybutyryl-CoA epimerase (EC 5.1.2.3); Delta(3)-Delta(2)-enoyl-CoA isomerase (EC 5.3.3.8). Genes: fadB (SAMN05444352_11832, A0A239I8U4)
  a (3S)-3-hydroxyacyl-CoA = a (2E)-enoyl-CoA + H2O [RHEA:16105]
  a (3S)-3-hydroxyacyl-CoA + NAD(+) = a 3-oxoacyl-CoA + NADH + H(+) [RHEA:22432]
  a 4-saturated-(3S)-3-hydroxyacyl-CoA = a (3E)-enoyl-CoA + H2O [RHEA:20724]
  (3S)-3-hydroxybutanoyl-CoA = (3R)-3-hydroxybutanoyl-CoA [RHEA:21760]
  a (3E)-enoyl-CoA = a 4-saturated (2E)-enoyl-CoA [RHEA:45228]
  a (3Z)-enoyl-CoA = a 4-saturated (2E)-enoyl-CoA [RHEA:45900]
Member: long-chain-acyl-CoA dehydrogenase (EC 1.3.8.8); medium-chain acyl-CoA dehydrogenase (EC 1.3.8.7). Genes: SAMN05444352_11264 (A0A239GB13)
  a long-chain 2,3-saturated fatty acyl-CoA + oxidized [electron-transfer flavoprotein] + H(+) = a long-chain (2E)-enoyl-CoA + reduced [electron-transfer flavoprotein] [RHEA:17721]
  a medium-chain 2,3-saturated fatty acyl-CoA + oxidized [electron-transfer flavoprotein] + H(+) = a medium-chain (2E)-enoyl-CoA + reduced [electron-transfer flavoprotein] [RHEA:14477]
Member: acetyl-CoA C-acyltransferase (EC 2.3.1.16). Genes: fadA (SAMN05444352_11831, A0A239I9I1)
  an acyl-CoA + acetyl-CoA = a 3-oxoacyl-CoA + CoA [RHEA:21564]
Member: 3-hydroxyacyl-CoA dehydrogenase (EC 1.1.1.35). Genes: SAMN05444352_101278 (A0A239A9J1)
  a (3S)-3-hydroxyacyl-CoA + NAD(+) = a 3-oxoacyl-CoA + NADH + H(+) [RHEA:22432]
Other members. Genes: SAMN05444352_14116 (A0A239LSB2)

Pathway: fatty acid beta-oxidation (lipid metabolism) in Pseudomonas japonica.
